One subsystem of EMBL GEMs Janibacter limosus NBRC 16128, a genome-scale metabolic model of Janibacter limosus NBRC 16128: 4 reactions and 3 genes.
The model file names no subsystems; reactions are grouped by the subsystem or pathway that their identifiers have in BiGG, VMH, KEGG or MetaCyc, so a group may be only a fragment of its pathway.

1. DCMP deaminase, EC 3.5.4.12
   DCMP + H+ + H2O <=> DUMP + Ammonium  (cytosol)
   Genes: WP_068261934.1

2. DCTP deaminase, EC 3.5.4.13
   CTP + H+ + H2O => Ammonium + UTP  (cytosol)
   Genes: WP_068261594.1

3. Pyrimidine-nucleoside phosphorylase (cytosine), EC 2.4.2.2
   Cytosine + Alpha-D-Ribose 1-phosphate => Cytidine + Phosphate  (cytosol)

4. Uridine kinase (ITP:Uridine), EC 2.7.1.48
   ITP + Uridine => H+ + IDP + UMP  (cytosol)
   Genes: WP_068263261.1

Subsystem: Pyrimidine metabolism